Redox homeostasis > enzymatic reactive oxygen scavenging > glutathione peroxidase
Utricularia gibba, MapMan bin assignment (PLAZA 5.0)

Identifier: 10.2.3
Parent bin: Redox homeostasis > enzymatic reactive oxygen scavenging

Genes assigned to this bin (4):
- unitig_0.g2181
- unitig_26.g9703
- unitig_748.g8102
- unitig_749.g13769
